Pathway: Viral life cycle - HIV-1 - Enterobacter hormaechei subsp. hormaechei
KEGG pathway eclz03250
Organism: Enterobacter hormaechei subsp. hormaechei (Prokaryotes > Bacteria > Enterobacteria > Enterobacter)
Derived from the reference map by orthology, which does not show that the pathway is active here.
Class: Genetic Information Processing > Information processing in viruses

Genes
LI64_19935: peptidylprolyl isomerase [K03767; EC 5.2.1.8]
